Organism: Drosophila melanogaster

Inferred computationally, by protein orthology, from the curated human pathway; names of forms and residue numbers follow that pathway's proteins.

Steps in order:

Step 1: Self-ubiquitination of RNF41
Reaction: elgi + ubiquitin -> Ub-RNF41
Compartment: cytosol
Enzyme or catalyst: elgi, ubiquitin-protein transferase activity (EC 6.3.2.19)
Where:
  ubiquitin = any of UBI-P63E 12 (RpL40), Ubi-p5E(1-76), UBI-P63E 1, UBI-P63E 2, UBI-P63E 3, UBI-P63E 11 (RpS27A), RpS27A(77-152)
  Ub-RNF41 = complex of elgi, ubiquitin
References, PMID: 12411582
Next: step 3

Step 2: Phosphorylation of USP8 by P-AKT
Reaction: ATP + USP8 -> phospho-Usp8 + ADP
Compartment: cytosol
Enzyme or catalyst: Active AKT, protein serine/threonine kinase activity (active unit: Active AKT) (EC 2.7.11.-)
Where:
  phospho-Usp8: with O-phospho-L-threonine at 945
  Active AKT = any of p-T308,S473-AKT1 (Akt), p-T309,S474-AKT2 (Akt), p-T305,S472-AKT3 (Akt)
  p-T308,S473-AKT1 (Akt): with O-phospho-L-threonine at 308, O-phospho-L-serine at 473
  p-T309,S474-AKT2 (Akt): with O-phospho-L-threonine at 309, O-phospho-L-serine at 474
  p-T305,S472-AKT3 (Akt): with O-phospho-L-threonine at 305, O-phospho-L-serine at 472
References, PMID: 17210635
Next: step 3

Step 3: Ubiquitinated RNF41 binds P-USP8
Reaction: phospho-Usp8 + Ub-RNF41 -> Ub-RNF41:p-USP8
Compartment: cytosol
Where:
  Ub-RNF41:p-USP8 = complex of phospho-Usp8, Ub-RNF41
References, PMID: 17210635
Next: step 4

Step 4: Deubiquitination of RNF41 by P-USP8
Reaction: Ub-RNF41:p-USP8 -> elgi + phospho-Usp8 + ubiquitin
Compartment: cytosol
Enzyme or catalyst: Ub-RNF41:p-USP8, cysteine-type deubiquitinase activity (EC 3.4.19.12)
References, PMID: 17210635

Step 5: RNF41 binds neuregulin-activated ERBB3
Reaction: elgi [cytosol] + Phosphorylated ERBB2:ERBB3 heterodimers [plasma membrane] -> NRG1/2:p-10Y-ERBB3:p-ERBB2:RNF41 [plasma membrane]
Where:
  Phosphorylated ERBB2:ERBB3 heterodimers = any of NRG1/2:p-10Y-ERBB3:p-Y-ERBB2, NRG1/2:p-10Y-ERBB3:p-Y,877-ERBB2
  NRG1/2:p-10Y-ERBB3:p-Y-ERBB2 = complex of p-Y-ERBB2 (Egfr), NRG1/2:p-10Y-ERBB3
  p-Y-ERBB2 (Egfr): with O4'-phospho-L-tyrosine
  NRG1/2:p-10Y-ERBB3 = complex of vn(112-404), p-10Y-ERBB3-1 (Egfr)
  p-10Y-ERBB3-1 (Egfr): with O4'-phospho-L-tyrosine at 1328, O4'-phospho-L-tyrosine at 1054, O4'-phospho-L-tyrosine at 1197, O4'-phospho-L-tyrosine at 1199, O4'-phospho-L-tyrosine at 1222, O4'-phospho-L-tyrosine at 1224, O4'-phospho-L-tyrosine at 1260, O4'-phospho-L-tyrosine at 1262, O4'-phospho-L-tyrosine at 1276, O4'-phospho-L-tyrosine at 1289
  NRG1/2:p-10Y-ERBB3:p-Y,877-ERBB2 = complex of p-Y,Y877-ERBB2 (Egfr), NRG1/2:p-10Y-ERBB3
  p-Y,Y877-ERBB2 (Egfr): with O4'-phospho-L-tyrosine, O4'-phospho-L-tyrosine at 877
  NRG1/2:p-10Y-ERBB3:p-ERBB2:RNF41 = complex of elgi, Phosphorylated ERBB2:ERBB3 heterodimers
References, PMID: 17210635
Follows, from another pathway: Trans-autophosphorylation of p-Y877-ERBB2 heterodimers; Trans-autophosphorylation of ERBB2 heterodimers
Next: step 6

Step 6: RNF41 ubiquitinates activated ERBB3
Reaction: ubiquitin [cytosol] + NRG1/2:p-10Y-ERBB3:p-ERBB2:RNF41 [plasma membrane] -> elgi [cytosol] + NRG1/2:Ub-p-10Y-ERBB3:p-ERBB2 [plasma membrane]
Enzyme or catalyst: NRG1/2:p-10Y-ERBB3:p-ERBB2:RNF41 [plasma membrane], ubiquitin-protein transferase activity (EC 6.3.2.19)
Where:
  NRG1/2:Ub-p-10Y-ERBB3:p-ERBB2 = complex of ubiquitin, Phosphorylated ERBB2:ERBB3 heterodimers
References, PMID: 17210635

Step 7: ERBB3 binds RNF41 ubiquitin ligase
Reaction: elgi [cytosol] + ERBB3-1 (Egfr) [plasma membrane] -> ERBB3:RNF41 [plasma membrane]
Where:
  ERBB3:RNF41 = complex of elgi, ERBB3-1 (Egfr)
References, PMID: 17210635
Next: step 8

Step 8: RNF41 ubiquitinates ERBB3
Reaction: ubiquitin [cytosol] + ERBB3:RNF41 [plasma membrane] -> elgi [cytosol] + Ub-ERBB3 [plasma membrane]
Enzyme or catalyst: ERBB3:RNF41 [plasma membrane], ubiquitin-protein transferase activity (EC 6.3.2.19)
Where:
  Ub-ERBB3 = complex of ERBB3-1 (Egfr), ubiquitin
References, PMID: 17210635

Genes (9): Akt, Egfr, RpL40, RpS27A, Ubi-p5E, Ubi-p63E, Usp8, elgi, vn

These steps make up the pathway: Downregulation of ERBB2:ERBB3 signaling
Reactome R-DME-1358803

Part of: Downregulation of ERBB2 signaling